MapMan bin: Phytohormone action > signalling peptides > NCRP (non-cysteine-rich-peptide) category > CIF-peptide activity
Species: Capsicum annuum
Database: MapMan bin assignment (PLAZA 5.0)
Identifier: 11.10.1.4
Parent bin: Phytohormone action > signalling peptides > NCRP (non-cysteine-rich-peptide) category
Child terms with annotated genes: Phytohormone action > signalling peptides > NCRP (non-cysteine-rich-peptide) category > CIF-peptide activity > TWS-precursor polypeptide (TWS1) (1); Phytohormone action > signalling peptides > NCRP (non-cysteine-rich-peptide) category > CIF-peptide activity > CIF-precursor polypeptide (2); Phytohormone action > signalling peptides > NCRP (non-cysteine-rich-peptide) category > CIF-peptide activity > CIF/TWS1-peptide receptor (GSO) (2)

Phytohormone action > signalling peptides > NCRP (non-cysteine-rich-peptide) category > CIF-peptide activity > TWS-precursor polypeptide (TWS1) (1):
CAN.G107.3

Phytohormone action > signalling peptides > NCRP (non-cysteine-rich-peptide) category > CIF-peptide activity > CIF-precursor polypeptide (2):
CAN.G1544.5, CAN.G851.12

Phytohormone action > signalling peptides > NCRP (non-cysteine-rich-peptide) category > CIF-peptide activity > CIF/TWS1-peptide receptor (GSO) (2):
CAN.G1166.19, CAN.G2055.3
